Benzoate degradation - Streptomyces hundungensis
KEGG pathway shun00362
Organism: Streptomyces hundungensis (Prokaryotes > Bacteria > Actinomycetota > Streptomyces)
Genes are placed on KEGG's reference pathway by orthology. The organism may not use every step.
Class: Metabolism > Xenobiotics biodegradation and metabolism

[Reactions]
* 2-Oxo-2,3-dihydrofuran-5-acetate => 3-Oxoadipate. 2-Oxo-2,3-dihydrofuran-5-acetate + H2O <=> 3-Oxoadipate (R02991, EC 3.1.1.24). Catalysed by 3-oxoadipate enol-lactonase / 4-carboxymuconolactone decarboxylase: catD_1 (DWB77_01663).
* Cyclohexane-1-carboxylate => trans-4-Hydroxycyclohexanecarboxylate. Cyclohexane-1-carboxylate + 2 Reduced ferredoxin + Oxygen + 2 H+ <=> trans-4-Hydroxycyclohexanecarboxylate + 2 Oxidized ferredoxin + H2O (R13327, EC 1.14.15.40). Catalysed by 3-phenylpropionate/trans-cinnamate dioxygenase ferredoxin reductase component: andAa (DWB77_05272), thcD (DWB77_05623).
* 2-Hydroxymuconate <=> gamma-Oxalocrotonate (R03966, EC 5.3.2.6). Catalysed by 4-oxalocrotonate tautomerase: DWB77_01724, xylH_4 (DWB77_04972).
* 3-Oxoadipyl-CoA => Succinyl-CoA + Acetyl-CoA. Succinyl-CoA + Acetyl-CoA <=> CoA + 3-Oxoadipyl-CoA (R00829, EC 2.3.1.16). Catalysed by acetyl-CoA acyltransferase: paaJ (DWB77_01848), fadA5_1 (DWB77_05377), pcaF_2 (DWB77_05397), fadA5_2 (DWB77_05709).
* 2-Carboxy-2,5-dihydro-5-oxofuran-2-acetate <=> 2-Oxo-2,3-dihydrofuran-5-acetate. 2-Carboxy-2,5-dihydro-5-oxofuran-2-acetate <=> 2-Oxo-2,3-dihydrofuran-5-acetate + CO2 (R03470, EC 4.1.1.44). Catalysed by 4-carboxymuconolactone decarboxylase: DWB77_00103, DWB77_04979, DWB77_06647; 3-oxoadipate enol-lactonase / 4-carboxymuconolactone decarboxylase: catD_1.
* Parapyruvate => Pyruvate. Parapyruvate <=> 2 Pyruvate (R00008, EC 4.1.3.17). Catalysed by 4-hydroxy-4-methyl-2-oxoglutarate aldolase: proA_1 (DWB77_01943).
* 4-Hydroxybenzoate <=> 3,4-Dihydroxybenzoate. 4-Hydroxybenzoate + Oxygen + NADPH + H+ <=> 3,4-Dihydroxybenzoate + NADP+ + H2O (R01298, EC 1.14.13.2). Catalysed by p-hydroxybenzoate 3-monooxygenase: praI (DWB77_01941).
* 3-Hydroxypimeloyl-CoA => 3-Oxopimeloyl-CoA. 3-Hydroxypimeloyl-CoA + NAD+ <=> 3-Oxopimeloyl-CoA + NADH + H+ (R05305, EC 1.1.1.35). Catalysed by 3-hydroxyacyl-CoA dehydrogenase / enoyl-CoA hydratase / 3-hydroxybutyryl-CoA epimerase: fadJ_1 (DWB77_01436).
* 3-Oxopimeloyl-CoA => Glutaryl-CoA. 3-Oxopimeloyl-CoA + CoA <=> Glutaryl-CoA + Acetyl-CoA (R05586, EC 2.3.1.16). Catalysed by acetyl-CoA acyltransferase: paaJ, fadA5_1, pcaF_2, fadA5_2.
* Glutaryl-CoA => Crotonoyl-CoA. Glutaryl-CoA + Electron-transferring flavoprotein <=> Crotonoyl-CoA + Reduced electron-transferring flavoprotein + CO2 (R02488, EC 1.3.8.6). Catalysed by glutaryl-CoA dehydrogenase: mmgC_6 (DWB77_05982).
* Crotonoyl-CoA => (S)-3-Hydroxybutanoyl-CoA. (S)-3-Hydroxybutanoyl-CoA <=> Crotonoyl-CoA + H2O (R03026, EC 4.2.1.17). Catalysed by enoyl-CoA hydratase: crt_1 (DWB77_02439); 3-hydroxyacyl-CoA dehydrogenase / enoyl-CoA hydratase / 3-hydroxybutyryl-CoA epimerase: fadJ_1.
* (S)-3-Hydroxybutanoyl-CoA => Acetoacetyl-CoA. (S)-3-Hydroxybutanoyl-CoA + NADP+ <=> Acetoacetyl-CoA + NADPH + H+ (R01976, EC 1.1.1.157). Catalysed by 3-hydroxybutyryl-CoA dehydrogenase: hbd_1 (DWB77_01613), hbd_2 (DWB77_02536), paaH (DWB77_03960), fadB2 (DWB77_06161).
* Acetoacetyl-CoA => Acetyl-CoA. 2 Acetyl-CoA <=> CoA + Acetoacetyl-CoA (R00238, EC 2.3.1.16, 2.3.1.9). Catalysed by acetyl-CoA C-acetyltransferase: fadA_1 (DWB77_01437), DWB77_02522, thlA (DWB77_04593), DWB77_06664, DWB77_06860; acetyl-CoA acyltransferase: paaJ, fadA5_1, pcaF_2, fadA5_2.
* 2-Hydroxy-2-hydropyrone-4,6-dicarboxylate => 2-Pyrone-4,6-dicarboxylate. 2-Hydroxy-2-hydropyrone-4,6-dicarboxylate + NAD+ <=> 2-Pyrone-4,6-dicarboxylate + NADH + H+ (R04278, EC 1.1.1.312). Catalysed by 2-hydroxy-4-carboxymuconate semialdehyde hemiacetal dehydrogenase: ligC_2 (DWB77_01946).
* 2-Pyrone-4,6-dicarboxylate => (1E)-4-Oxobut-1-ene-1,2,4-tricarboxylate. 2-Pyrone-4,6-dicarboxylate + H2O <=> (1E)-4-Oxobut-1-ene-1,2,4-tricarboxylate (R04277, EC 3.1.1.57). Catalysed by 2-pyrone-4,6-dicarboxylate lactonase: ligI (DWB77_01944).
* (1E)-4-Oxobut-1-ene-1,2,4-tricarboxylate => 4-Carboxy-4-hydroxy-2-oxoadipate. 4-Carboxy-4-hydroxy-2-oxoadipate <=> (1E)-4-Oxobut-1-ene-1,2,4-tricarboxylate + H2O (R04478, EC 4.2.1.83). Catalysed by 4-oxalmesaconate hydratase: DWB77_01942.
* 4-Carboxy-4-hydroxy-2-oxoadipate <=> Oxaloacetate + Pyruvate (R00350, EC 4.1.3.17). Catalysed by 4-hydroxy-4-methyl-2-oxoglutarate aldolase: proA_1.
* 2-Hydroxy-2-hydropyrone-4,6-dicarboxylate => 2-Pyrone-4,6-dicarboxylate. 2-Hydroxy-2-hydropyrone-4,6-dicarboxylate + NADP+ <=> 2-Pyrone-4,6-dicarboxylate + NADPH + H+ (R04279, EC 1.1.1.312). Catalysed by 2-hydroxy-4-carboxymuconate semialdehyde hemiacetal dehydrogenase: ligC_2.
